Type III secretion system in Caminicella sporogenes HV-G

Genome GCF_030166575.1 (Clostridia); 7 of 37 orthologous groups present.

- FlgN, Flagellar biosynthesis/type III secretory pathway chaperone FlgN (COG3418): QNI18_RS06045 (WP_284553585.1, 166 aa)
- MltE, Lytic murein transglycosylase or regulatory protein (may contain LysM/invasin domain), includes type III secretion system proteins IagB/IpgF/YsaH (COG0741): QNI18_RS09005 (WP_284552291.1, 191 aa), QNI18_RS09015 (WP_284552293.1, 184 aa)
- SctL, Flagellar biosynthesis/Type III secretion system stator protein FliH/YscL/OrgB/HrpE, SctL family (COG1317): QNI18_RS10260 (WP_284552454.1, 251 aa)
- SctN, Flagellar biosynthesis/Type III secretion system ATPase FliI/YscN/InvC/EscN, SctN family (COG1157): QNI18_RS10265 (WP_284552455.1, 436 aa)
- SctQ, Flagellar biosynthesis/Type III secretion system protein FliN/YscQ/SpaO/HrcQ, SctQ family (COG1886): QNI18_RS10330 (WP_284552465.1, 391 aa)
- YlqH, Type III secretion system substrate exporter, FlhB-like (COG2257): QNI18_RS10205 (WP_284552447.1, 90 aa)
- YopM, Type III secretion system effector YopM, contains leucine-rich repeats (COG4886): QNI18_RS04155 (WP_284553347.1, 357 aa)
Not found in this genome: LcrH (COG6021), LcrQ (COG6030), SctA (COG6009), SctB (COG6010), SctD (COG6011), SctE (COG5613), SctF (COG6012), SctG (COG3126), SctI (COG6013), SctJ (COG4669), SctK (COG6014), SctO (COG6015), SctP (COG6016), SctR (COG4790), SctS (COG4794), SctT (COG4791), SctU (COG4792), SctV (COG4789), SctW (COG6017), SycN (COG6023), TyeA (COG6024), YopE (COG6025), YopH (COG5599), YopP (COG6026), YopR (COG6028), YopT (COG6029), YscB (COG6020), YscE (COG6019), YscG (COG6018), YscX (COG6022)
